Intracellular auxin transport

Organism: Zea mays ver5
Source: Plant Reactome R-ZMY-8868949; GO: obsolete auxin homeostasis (GO:0010252)

Inferred computationally, by protein orthology, from the curated rice pathway; names of forms and residue numbers follow that pathway's proteins.

Parent pathway: Auxin transport

Steps (the source gives no order):

1. PIN LIKES mediated auxin transport from endoplasmic reticulum to cytosol
Inputs: IAA [endoplasmic reticulum lumen]
Outputs: IAA [cytosol]
Catalysed by: PILS homolog auxin transporter [endoplasmic reticulum membrane], auxin transmembrane transporter activity
Where:
  IAA = indole-3-acetic acid
  PILS homolog auxin transporter = any of Zm00001eb316860, Zm00001eb184320, Zm00001eb149720, Homologues of PILS7a, Zm00001eb320680
  Homologues of PILS7a = any of Zm00001eb312840, Zm00001eb320680, Zm00001eb110990

2. IAA transport from vacuolar lumen to cytoplasm: WAT1 mediated
Inputs: IAA [plant-type vacuole lumen]
Outputs: IAA [cytosol]
Catalysed by: Homologues of WAT1 homolog [plant-type vacuole membrane], auxin transmembrane transporter activity
Where:
  Homologues of WAT1 homolog = any of Zm00001eb175860, Zm00001eb039040

Genes (8): Zm00001eb039040, Zm00001eb110990, Zm00001eb149720, Zm00001eb175860, Zm00001eb184320, Zm00001eb312840, Zm00001eb316860, Zm00001eb320680